pyridoxal 5'-phosphate salvage II (plants)

Organism: Saccharum spontaneum
Source: WildsugarcaneCyc enzyme list, placed on PMN pathways by enzyme name (computationally predicted pathway/genome database)

Identifier: PWY-7204
Synonyms: vitamin B6 salvage (plants)
Pathway class: Vitamin B6 Biosynthesis
Evidence in the reference record: computational

Summary (from the reference record of this pathway):
Vitamin B6 is a group term for pyridoxal (PL), pyridoxine (PN), pyridoxamine (PM) and their 5'-phosphorylated derivatives pyridoxal 5'-phosphate (PLP), pyridoxine 5'-phosphate (PNP) and pyridoxamine 5'-phosphate (PMP) which are also referred to as vitamers. Plants, fungi and bacteria possess the biosynthetic capability to produce vitamin B6 via a de novo PLP biosynthesis [PMID 17822383] however auxotrophic organisms such as mammalians require the external uptake of the non-phosphorylated vitamers which are then being converted to PLP in the intracellular vitamin B6 salvage pathway [PMID 15483325]. Pyridoxal 5'-phosphate is considered the active form of vitamin B6 and is involved as essential cofactor in amino acid biosynthetic pathways [PMID 7840669] [PMID 11402193] [PMID 11344332] and a diversity of other enzymatic reactions [PMID 17512961] [PMID 19145213]. In plants, PLP is known as cofactor of various key enzymes which play a role in ethylene biosynthesis [PMID 10557240], chlorophyll and tetrapyrrole synthesis [PMID 12767809], de novo sphingolipid biosynthesis [PMID 11171191] and carbohydrate metabolism [PMID 6778873]. Moreover, vitamers have been shown to have antioxidant properties impeding the formation of reactive oxygen species (ROS) and are considered to be involved in stress response pathways [PMID 10687384] [PMID 17227548] [PMID 19903353] [PMID 19145213]. The vitamin B6 salvage pathway for plants is very similar to the bacterial variant (see pyridoxal 5'-phosphate salvage I). Three enzymes from plants catalyzing main reactions in the salvage pathway have been characterized so far. The non-phophorylated vitamers PL, PN, and PM are phosphorylated to PLP, PNP, and PMP through pyridoxal kinase(s). So far the phosphorylation of pyridoxal to pyridoxal 5'-phosphate has been demonstrated in wheat and Arabidopsis. Although not tested as substrates in these experiments it is expected that the pyridoxal kinase works likewise with pyridoxine and pyridoxamine [PMID 12244454] [PMID 15499907]. The reverse reactions catalyzed by phosphatases have been suggested based on homologues of microbial and animal genes that exist in plant genomes but no enzymes have been reported yet. The formed phosphorylated vitamers, i.e. pyridoxine 5'-phosphate and pyridoxamine 5'-phosphate are converted to pyridoxal 5'-phosphate by the catalytic action of pyridoxine/pyrimidine 5'-phosphate oxidases [PMID 17224143] [PMID 7138019]. In addition, a pyridoxal reductase from Arabidopsis has been purified that catalyzes the NADPH-dependent reduction of pyridoxal to pyridoxine [PMID 21533842]. Hence, it appears that plants, with the vitamin B6 salvage pathway, maintain pools of the various vitamers and possess the ability to generate and recycle non-phosphorylated and phosphorylated forms which upon demand generate the active vitamin B6 pyridoxal 5'-phosphate.

Steps:
1. pyridoxine 5'-phosphate + H2O => pyridoxine + phosphate (EC 3.1.3.74; RXN-14181; location: periplasm (sensu Gram-negative Bacteria))
   no enzyme is linked to this step in the database
   follows step 2
2. ATP + pyridoxine => H+ + ADP + pyridoxine 5'-phosphate (EC 2.7.1.35; PNKIN-RXN)
   no enzyme is linked to this step in the database
   follows step 3, 4
3. dioxygen + pyridoxine 5'-phosphate => hydrogen peroxide + pyridoxal 5'-phosphate (EC 1.4.3.5; PNPOXI-RXN)
   enzyme: pyridoxine 5'-phosphate oxidase, encoded by SSPON.01G0000900-3D, SSPON.01G0017070-2D, SSPON.01G0000900-2B, SSPON.01G0042850-1B, SSPON.01G0000900-1A, SSPON.01G0017070-1A
   follows step 4, 5
4. H+ + NADPH + pyridoxal <=> NADP+ + pyridoxine (EC 1.1.1.65; PYRIDOXINE-4-DEHYDROGENASE-RXN)
   enzyme: pyridoxine 4-dehydrogenase, encoded by SSPON.01G0021340-1A, SSPON.01G0021340-2C, SSPON.01G0021340-3D, SSPON.05G0007440-1A, SSPON.05G0007440-2B, SSPON.02G0024290-1A, SSPON.05G0007440-3C, SSPON.02G0024290-2B, SSPON.02G0024290-3C, SSPON.02G0024290-4D
   follows step 5
5. pyridoxal + ATP => pyridoxal 5'-phosphate + H+ + ADP (EC 2.7.1.35; PYRIDOXKIN-RXN)
   enzyme: pyridoxal kinase, encoded by SSPON.02G0030510-1A, SSPON.02G0030510-2C, SSPON.02G0030510-3D
   follows step 9, 3
6. pyridoxamine 5'-phosphate + H2O => pyridoxamine + phosphate (EC 3.1.3.74; RXN-14046)
   no enzyme is linked to this step in the database
   follows step 8, 7
7. ATP + pyridoxamine => H+ + ADP + pyridoxamine 5'-phosphate (EC 2.7.1.35; PYRAMKIN-RXN)
   no enzyme is linked to this step in the database
   follows step 8
8. dioxygen + H2O + pyridoxamine 5'-phosphate => ammonium + hydrogen peroxide + pyridoxal 5'-phosphate (EC 1.4.3.5; PMPOXI-RXN)
   enzyme: pyridoxamine 5'-phosphate oxidase, encoded by SSPON.01G0000900-3D, SSPON.01G0017070-2D, SSPON.01G0000900-2B, SSPON.01G0042850-1B, SSPON.01G0000900-1A, SSPON.01G0017070-1A
   follows step 6
9. pyridoxal 5'-phosphate + H2O => pyridoxal + phosphate (EC 3.1.3.74; 3.1.3.74-RXN; location: periplasm (sensu Gram-negative Bacteria), cytosol)
   enzyme: pyridoxal phosphatase, encoded by SSPON.01G0038950-2C, SSPON.01G0025860-1A, SSPON.01G0051810-2D, SSPON.01G0047240-2D, SSPON.02G0002790-1A, SSPON.03G0025690-2C, SSPON.01G0047240-1B, SSPON.01G0051810-1C, SSPON.01G0051810-1P, SSPON.01G0051810-2P, SSPON.01G0052120-1C, SSPON.06G0003480-2B, SSPON.01G0038950-1P, SSPON.02G0002790-2C
   follows step 5, 3

Genes (33): SSPON.01G0000900-3D, SSPON.01G0017070-2D, SSPON.01G0000900-2B, SSPON.01G0042850-1B, SSPON.01G0000900-1A, SSPON.01G0017070-1A, SSPON.01G0021340-1A, SSPON.01G0021340-2C, SSPON.01G0021340-3D, SSPON.05G0007440-1A, SSPON.05G0007440-2B, SSPON.02G0024290-1A, SSPON.05G0007440-3C, SSPON.02G0024290-2B, SSPON.02G0024290-3C, SSPON.02G0024290-4D, SSPON.02G0030510-1A, SSPON.02G0030510-2C, SSPON.02G0030510-3D, SSPON.01G0038950-2C, SSPON.01G0025860-1A, SSPON.01G0051810-2D, SSPON.01G0047240-2D, SSPON.02G0002790-1A, SSPON.03G0025690-2C, SSPON.01G0047240-1B, SSPON.01G0051810-1C, SSPON.01G0051810-1P, SSPON.01G0051810-2P, SSPON.01G0052120-1C, SSPON.06G0003480-2B, SSPON.01G0038950-1P, SSPON.02G0002790-2C
